A KEGG organism pathway
Organism: Proteus vulgaris (Prokaryotes > Bacteria > Enterobacteria > Proteus)
Projected from a reference pathway through KEGG orthologs, so not all of it need apply to this organism.

Reaction sequence 1:
1) 5-Phospho-alpha-D-ribose 1-diphosphate <=> 1-(5-Phospho-D-ribosyl)-ATP. 1-(5-Phospho-D-ribosyl)-ATP + Diphosphate <=> ATP + 5-Phospho-alpha-D-ribose 1-diphosphate (R01071, EC 2.4.2.17). Catalysed by ATP phosphoribosyltransferase: CRN77_16510.
2) 1-(5-Phospho-D-ribosyl)-ATP => Phosphoribosyl-AMP. 1-(5-Phospho-D-ribosyl)-ATP + H2O <=> Phosphoribosyl-AMP + Diphosphate (R04035, EC 3.6.1.31). Catalysed by phosphoribosyl-AMP cyclohydrolase / phosphoribosyl-ATP pyrophosphohydrolase: CRN77_16545.
3) Phosphoribosyl-AMP => 5-(5-Phospho-D-ribosylaminoformimino)-1-(5-phosphoribosyl)-imidazole-4-carboxamide. Phosphoribosyl-AMP + H2O <=> 5-(5-Phospho-D-ribosylaminoformimino)-1-(5-phosphoribosyl)-imidazole-4-carboxamide (R04037, EC 3.5.4.19). Catalysed by phosphoribosyl-AMP cyclohydrolase / phosphoribosyl-ATP pyrophosphohydrolase: CRN77_16545.
4) 5-(5-Phospho-D-ribosylaminoformimino)-1-(5-phosphoribosyl)-imidazole-4-carboxamide <=> N-(5'-Phospho-D-1'-ribulosylformimino)-5-amino-1-(5''-phospho-D-ribosyl)-4-imidazolecarboxamide (R04640, EC 5.3.1.16). Catalysed by phosphoribosylformimino-5-aminoimidazole carboxamide ribotide isomerase: hisA (CRN77_16535).
5) N-(5'-Phospho-D-1'-ribulosylformimino)-5-amino-1-(5''-phospho-D-ribosyl)-4-imidazolecarboxamide => D-erythro-1-(Imidazol-4-yl)glycerol 3-phosphate. N-(5'-Phospho-D-1'-ribulosylformimino)-5-amino-1-(5''-phospho-D-ribosyl)-4-imidazolecarboxamide + L-Glutamine <=> D-erythro-1-(Imidazol-4-yl)glycerol 3-phosphate + 1-(5'-Phosphoribosyl)-5-amino-4-imidazolecarboxamide + L-Glutamate (R04558, EC 4.3.2.10). Catalysed by imidazole glycerol-phosphate synthase subunit HisF: hisF (CRN77_16540); imidazole glycerol-phosphate synthase subunit HisH: hisH (CRN77_16530).
6) D-erythro-1-(Imidazol-4-yl)glycerol 3-phosphate => 3-(Imidazol-4-yl)-2-oxopropyl phosphate. D-erythro-1-(Imidazol-4-yl)glycerol 3-phosphate <=> 3-(Imidazol-4-yl)-2-oxopropyl phosphate + H2O (R03457, EC 4.2.1.19). Catalysed by imidazoleglycerol-phosphate dehydratase / histidinol-phosphatase: CRN77_16525.
7) 3-(Imidazol-4-yl)-2-oxopropyl phosphate <=> L-Histidinol phosphate. L-Histidinol phosphate + 2-Oxoglutarate <=> 3-(Imidazol-4-yl)-2-oxopropyl phosphate + L-Glutamate (R03243, EC 2.6.1.9). Catalysed by histidinol-phosphate aminotransferase: CRN77_16520, CRN77_11755.
8) L-Histidinol phosphate => L-Histidinol. L-Histidinol phosphate + H2O <=> L-Histidinol + Orthophosphate (R03013, EC 3.1.3.15). Catalysed by imidazoleglycerol-phosphate dehydratase / histidinol-phosphatase: CRN77_16525.
9) L-Histidinol => L-Histidinal. L-Histidinol + NAD+ <=> L-Histidinal + NADH + H+ (R03012, EC 1.1.1.23). Catalysed by histidinol dehydrogenase: hisD (CRN77_16515).
10) L-Histidinal => L-Histidine. L-Histidinal + H2O + NAD+ <=> L-Histidine + NADH + H+ (R01163, EC 1.1.1.23). Catalysed by histidinol dehydrogenase: hisD.

Further reactions:
- Imidazole-4-acetaldehyde => Imidazole-4-acetate. Imidazole-4-acetaldehyde + NAD+ + H2O <=> Imidazole-4-acetate + NADH + H+ (R04065, EC 1.2.1.3). Catalysed by aldehyde dehydrogenase (NAD+): CRN77_08560.

This pathway is Histidine metabolism - Proteus vulgaris.
KEGG pathway pvg00340
Class: Metabolism > Amino acid metabolism

Modules complete in this genome:
- Histidine biosynthesis, PRPP => histidine (M00026)
